Organism: Basfia succiniciproducens JF4016, genome GCF_011455875.1 (Gammaproteobacteria); 3 of 5 orthologous groups of one pathway present.

- DeoD, Purine-nucleoside phosphorylase (COG0813; EC 2.4.2.1): A4G13_RS06825 (WP_011201059.1, 238 aa)
- Apt, Adenine/guanine phosphoribosyltransferases (COG0503; EC 2.4.2.7): A4G13_RS02150 (WP_041639646.1, 180 aa), A4G13_RS07680 (WP_090656540.1, 152 aa)
- HptA, Hypoxanthine-guanine phosphoribosyltransferase (COG0634; EC 2.4.2.8): A4G13_RS01235 (WP_011199862.1, 179 aa)
Not found in this genome: XapA (COG0005), Hpt1 (COG2236)

Pathway or system: Purine salvage.
